Glyoxylate cycle in Noviherbaspirillum saxi

Class: Carbohydrate metabolism. Proteins placed by automatic annotation (unreviewed entries).

Sub-pathway: (S)-malate from isocitrate
Step 2 of 2: malate synthase (EC 2.3.3.9). Genes: glcB (D3871_21705, A0A3A3FKZ1)
  glyoxylate + acetyl-CoA + H2O = (S)-malate + CoA + H(+) [RHEA:18181]
